Organism: Secale cereale
Source: MapMan bin assignment (PLAZA 5.0)

Genes assigned to this bin (1):
- GWHGASIY039479

MapMan bin: RNA processing > pre-mRNA splicing > spliceosome-associated non-snRNP factor activities > splicing factor (SLU7)
Identifier: 16.2.6.9
Parent bin: RNA processing > pre-mRNA splicing > spliceosome-associated non-snRNP factor activities
